Nitrogen metabolism in Tsukamurella paurometabola DSM 20162
Subsystem of EMBL GEMs Tsukamurella paurometabola DSM 20162, a genome-scale metabolic model of Tsukamurella paurometabola DSM 20162. It holds 8 reactions and 9 genes.
The model file names no subsystems; reactions are grouped by the subsystem or pathway that their identifiers have in BiGG, VMH, KEGG or MetaCyc, so a group may be only a fragment of its pathway.

1. Allantoinase (ALLTN), EC 3.5.2.5
   Allantoin + H2O → Allantoate + H+  (cytosol)
   Genes: WP_013126660.1 or WP_013127613.1

2. Carboxylic acid dissociation (H2CO3D)
   CO2 + H2O ⇌ Carbonic acid  (cytosol)
   Genes: WP_013124804.1 or WP_013125276.1

3. Nitric oxide dioxygenase (NODOx), EC 1.14.12.17
   NADH + 2 Nitric oxide + 2 O2 → H+ + NAD+ + 2 Nitrate  (cytosol)
   Genes: WP_013128553.1

4. Ferredoxin-nitrate reductase (NAR_syn), EC 1.7.7.2
   2 H+ + Nitrate + 2 Reduced ferredoxin → H2O + Nitrite + 2 Oxidized ferredoxin  (cytosol)
   Genes: WP_013126047.1

5. Nitrite reductase (NADH) (NTRIRx)
   4 H+ + 3 NADH + Nitrite → H2O + 3 NAD+ + Ammonium hydroxide  (cytosol)
   Genes: WP_013126045.1 and WP_013126046.1 and WP_013127383.1

6. Nitrite reductase (NADPH) (NTRIRy), EC 1.7.1.4
   4 H+ + 3 NADPH + Nitrite → H2O + 3 NADP+ + Ammonium hydroxide  (cytosol)
   Genes: WP_013126045.1 and WP_013126046.1 and WP_013127383.1

7. Nitric oxide dioxygenase (NODOy), EC 1.14.12.17
   NADPH + 2 Nitric oxide + 2 O2 → H+ + NADP+ + 2 Nitrate  (cytosol)
   Genes: WP_013128553.1

8. Ureidoglycolate hydrolase (UGLYCH), EC 3.5.3.19
   2 H+ + H2O + (-)-Ureidoglycolate → CO2 + Glyoxylate + 2 Ammonium  (cytosol)

Genes: WP_013126660.1, WP_013127613.1, WP_013124804.1, WP_013125276.1, WP_013126047.1, WP_013128553.1, WP_013126045.1, WP_013126046.1, WP_013127383.1